Organism: Candidatus Thiothrix singaporensis. Proteins placed by automatic annotation (unreviewed entries).

Member: glucosamine-1-phosphate N-acetyltransferase (EC 2.3.1.157); UDP-N-acetylglucosamine diphosphorylase (EC 2.7.7.23). Genes: glmU (HZT40_17730, A0A7L6AVJ5)
  alpha-D-glucosamine 1-phosphate + acetyl-CoA = N-acetyl-alpha-D-glucosamine 1-phosphate + CoA + H(+) [RHEA:13725]
  N-acetyl-alpha-D-glucosamine 1-phosphate + UTP + H(+) = UDP-N-acetyl-alpha-D-glucosamine + diphosphate [RHEA:13509]
Member: UDP-3-O-(3-hydroxymyristoyl)glucosamine N-acyltransferase (EC 2.3.1.191). Genes: lpxD (HZT40_05760, A0A7L6AQ12)
  a UDP-3-O-[(3R)-3-hydroxyacyl]-alpha-D-glucosamine + a (3R)-hydroxyacyl-[ACP] = a UDP-2-N,3-O-bis[(3R)-3-hydroxyacyl]-alpha-D-glucosamine + holo-[ACP] + H(+) [RHEA:53836]
Member: lipid-A-disaccharide synthase (EC 2.4.1.182). Genes: lpxB (HZT40_05770, A0A7L6AQ22)
  a lipid X + a UDP-2-N,3-O-bis[(3R)-3-hydroxyacyl]-alpha-D-glucosamine = a lipid A disaccharide + UDP + H(+) [RHEA:67828]

Pathway: LPS lipid A biosynthesis (bacterial outer membrane biogenesis) in Candidatus Thiothrix singaporensis.
